Adenosylcobalamin biosynthesis in Clostridium ragsdalei P11

Class: Cofactor biosynthesis. Proteins placed by automatic annotation (unreviewed entries).

Sub-pathway: cob(II)yrinate a,c-diamide from sirohydrochlorin (anaerobic route)
Step 2 of 10: cobalt-factor II C(20)-methyltransferase (EC 2.1.1.151). Genes: cbiL (CLRAG_02520, A0A1A6B389)
  Co-precorrin-2 + S-adenosyl-L-methionine = Co-precorrin-3 + S-adenosyl-L-homocysteine + H(+) [RHEA:17997]
Step 6 of 10: cobalt-precorrin-5B (C(1))-methyltransferase (EC 2.1.1.195). Genes: cbiD (CLRAG_02550, A0A1A6B322)
  Co-precorrin-5B + S-adenosyl-L-methionine = Co-precorrin-6A + S-adenosyl-L-homocysteine [RHEA:26285]
Step 10 of 10: cobyrinate a,c-diamide synthase (glutamine-hydrolyzing) (EC 6.3.5.11). Genes: cobB_1 (CLRAG_02580, A0A1A6B335)
  cob(II)yrinate + 2 L-glutamine + 2 ATP + 2 H2O = cob(II)yrinate a,c diamide + 2 L-glutamate + 2 ADP + 2 phosphate + 2 H(+) [RHEA:26289]

Sub-pathway: adenosylcobalamin from cob(II)yrinate a,c-diamide
Step 5 of 7: adenosylcobinamide-phosphate guanylyltransferase (EC 2.7.7.62); adenosylcobinamide kinase (EC 2.7.1.156). Genes: cobU (CLRAG_06050, A0A1A6B1E1)
  adenosylcob(III)inamide phosphate + GTP + H(+) = adenosylcob(III)inamide-GDP + diphosphate [RHEA:22712]
  adenosylcob(III)inamide + GTP = adenosylcob(III)inamide phosphate + GDP + H(+) [RHEA:15765]
  adenosylcob(III)inamide + ATP = adenosylcob(III)inamide phosphate + ADP + H(+) [RHEA:15769]
Step 7 of 7: adenosylcobinamide-GDP ribazoletransferase (EC 2.7.8.26). Genes: cobS (CLRAG_06060, A0A1A6B1J7)
  alpha-ribazole + adenosylcob(III)inamide-GDP = adenosylcob(III)alamin + GMP + H(+) [RHEA:16049]
  alpha-ribazole 5'-phosphate + adenosylcob(III)inamide-GDP = adenosylcob(III)alamin 5'-phosphate + GMP + H(+) [RHEA:23560]

Not placed at a step:
Other members. Genes: cbiM (CLRAG_31810, A0A1A6AME2), cbiT (CLRAG_02530, A0A1A6B330), cobQ_1 (CLRAG_02650, A0A1A6B332), cbiF (CLRAG_02510, A0A1A6B375), cbiC (CLRAG_02560, A0A1A6B380), cbiH (CLRAG_02490, A0A1A6B382), CLRAG_02470 (A0A1A6B384), cbiE (CLRAG_02540, A0A1A6B387), cbiB (CLRAG_02640, A0A1A6B395)
